Triacylglycerol biosynthesis in Fusarium floridanum

Class: Glycerolipid metabolism. Proteins placed by automatic annotation (unreviewed entries).

Member: diacylglycerol O-acyltransferase (EC 2.3.1.20). Genes: CEP51_004035 (A0A428S2Y5)
  an acyl-CoA + a 1,2-diacyl-sn-glycerol = a triacyl-sn-glycerol + CoA [RHEA:10868]
